MapMan bin: Cytoskeleton organisation > actin and tubulin folding > CCT chaperonin folding complex > subunit gamma (CCT3)
Species: Zoysia japonica ssp. nagirizaki
Database: MapMan bin assignment (PLAZA 5.0)
Identifier: 20.3.1.3
Parent bin: Cytoskeleton organisation > actin and tubulin folding > CCT chaperonin folding complex

Genes assigned to this bin (2):
- Zjn_sc00018.1.g00410.1.sm.mkhc
- Zjn_sc00008.1.g07700.1.am.mkhc
